A KEGG organism pathway
Organism: Ostrinia furnacalis (Asian corn borer) (Eukaryotes > Animals > Insects > Lepidoptera)
Derived from the reference map by orthology, which does not show that the pathway is active here.

Genes
  114357458: ATP-binding cassette sub-family A member 1-like [K05643]
  114363214: ATP-binding cassette sub-family A member 1-like [K05643]
  114363215: ATP-binding cassette sub-family A member 1-like [K05643]
  114364780: ATP-binding cassette sub-family A member 1-like [K05643]
  114365993: ABC transporter A family member 4-like [K05643]
  114356751: ATP-binding cassette sub-family A member 2-like [K05648]
  114363459: ATP-binding cassette sub-family A member 5-like [K05648]
  114352683: ATP-binding cassette sub-family B member 8, mitochondrial-like [K05655]
  114350067: ATP-binding cassette sub-family B member 10, mitochondrial-like [K05657]
  114351183: multidrug resistance protein 1A isoform X1 [K05658; EC 7.6.2.2]
  114351691: LOW QUALITY PROTEIN: multidrug resistance protein homolog 49-like [K05658; EC 7.6.2.2]
  114352501: multidrug resistance protein homolog 49-like [K05658; EC 7.6.2.2]
  114353788: multidrug resistance protein 1A-like [K05658; EC 7.6.2.2]
  114359138: multidrug resistance protein homolog 49-like [K05658; EC 7.6.2.2]
  Hmt-1 (114364592): ATP-binding cassette sub-family B member 6, mitochondrial [K05661]
  ABCB7 (114356276): ATP-binding cassette sub-family B member 7, mitochondrial isoform X1 [K05662]
  MRP (114363899): multidrug resistance-associated protein 1 isoform X1 [K05665; EC 7.6.2.3]
  114352168: probable multidrug resistance-associated protein lethal(2)03659 isoform X1 [K05673]
  114352737: probable multidrug resistance-associated protein lethal(2)03659 [K05673]
  114352739: multidrug resistance-associated protein 4-like isoform X1 [K05673]
  114353130: probable multidrug resistance-associated protein lethal(2)03659 [K05673]
  114354289: multidrug resistance-associated protein 4-like [K05673]
  114355721: multidrug resistance-associated protein 4-like [K05673]
  114363016: multidrug resistance-associated protein 7 [K05674]
  Sur (114353172): ATP-binding cassette sub-family C member Sur-like isoform X1 [K05033]
  ABCD (114356226): ATP-binding cassette sub-family D member 2 [K05676; EC 7.6.2.4]
  114357343: ATP-binding cassette sub-family D member 3-like [K05677; EC 7.6.2.4]
  114355278: ATP-binding cassette sub-family G member 1 isoform X1 [K05679]
  114356024: ATP-binding cassette sub-family G member 4-like isoform X1 [K05679]
  Atet (114360476): ATP-binding cassette sub-family G member 4-like [K05679]
  114361456: ATP-binding cassette sub-family G member 4 isoform X1 [K05679]
  114365510: ATP-binding cassette sub-family G member 1-like [K05679]
  114365522: ATP-binding cassette sub-family G member 1 [K05679]
  114365606: ATP-binding cassette sub-family G member 4 [K05679]
  114361254: ATP-binding cassette sub-family G member 4 [K05680]
  114365501: ATP-binding cassette sub-family G member 1-like isoform X1 [K05680]
  114354285: ATP-binding cassette sub-family G member 5 isoform X1 [K05683]
  114354287: ATP-binding cassette sub-family G member 8 [K05684]

Name of this pathway: ABC transporters - Ostrinia furnacalis (Asian corn borer)
KEGG pathway ofu02010
Class: Environmental Information Processing > Membrane transport

The ATP-binding cassette (ABC) transporters form one of the largest known protein families, and are widespread in bacteria, archaea, and eukaryotes. They couple ATP hydrolysis to active transport of a wide variety of substrates such as ions, sugars, lipids, sterols, peptides, proteins, and drugs. The structure of a prokaryotic ABC transporter usually consists of three components; typically two integral membrane proteins each having six transmembrane segments, two peripheral proteins that bind and hydrolyze ATP, and a periplasmic (or lipoprotein) substrate-binding protein. Many of the genes for the three components form operons as in fact observed in many bacterial and archaeal genomes. On the other hand, in a typical eukaryotic ABC transporter, the membrane spanning protein and the ATP-binding protein are fused, forming a multi-domain protein with the membrane-spanning domain (MSD) and the nucleotide-binding domain (NBD).
